Organism: Ceratophyllum demersum
Source: MapMan bin assignment (PLAZA 5.0)

Genes assigned to this bin (1):
- CDE02G0725

MapMan bin: Cell cycle organisation > DNA replication > initiation > GINS DNA replication fork maintenance complex > component SLD5
Identifier: 13.2.2.5.4
Parent bin: Cell cycle organisation > DNA replication > initiation > GINS DNA replication fork maintenance complex
